Clade-specific metabolism > Brassicaceae > glucosinolate biosynthesis > methylthioalkylmalate isomerase heterodimer
Panicum hallii, MapMan bin assignment (PLAZA 5.0)

Identifier: 30.1.1.3
Parent bin: Clade-specific metabolism > Brassicaceae > glucosinolate biosynthesis
Child terms with annotated genes: Clade-specific metabolism > Brassicaceae > glucosinolate biosynthesis > methylthioalkylmalate isomerase heterodimer > large subunit (1); Clade-specific metabolism > Brassicaceae > glucosinolate biosynthesis > methylthioalkylmalate isomerase heterodimer > small subunit (1)

Clade-specific metabolism > Brassicaceae > glucosinolate biosynthesis > methylthioalkylmalate isomerase heterodimer > large subunit (1):
Pahal.1G020700

Clade-specific metabolism > Brassicaceae > glucosinolate biosynthesis > methylthioalkylmalate isomerase heterodimer > small subunit (1):
- Pahal.1G332400
